Teichoic acid biosynthesis - Desulforamulus ruminis
KEGG pathway dru00552
Organism: Desulforamulus ruminis (Prokaryotes > Bacteria > Clostridia > Desulforamulus)
Genes are placed on KEGG's reference pathway by orthology. The organism may not use every step.
Class: Metabolism > Glycan biosynthesis and metabolism

Teichoic acids (TAs) are a class of cell surface glycopolymers found in the cell wall of Gram-positive bacteria. They are anionic polymers consisting of glycerol phosphate (GroP) or ribitol phosphate (RboP) repeat units linked by phosphodiester bonds. There are two types of teichoic acids: wall teichoic acid (WTA), which is attached to peptidoglycan by a disaccharide linkage unit, and lipoteichoic acid (LTA), which is attached to the plasma membrane by the Glc-DAG anchor. The repat units of both WTA and LTA may further be modified by glycosyl residues and/or D-alanine esters, generating structural variations.

Reactions
- di-trans,poly-cis-Undecaprenyl diphosphate => di-trans,poly-cis-Undecaprenyl phosphate. di-trans,poly-cis-Undecaprenyl diphosphate + H2O <=> di-trans,poly-cis-Undecaprenyl phosphate + Orthophosphate (R05627, EC 3.6.1.27). Catalysed by undecaprenyl-diphosphatase: Desru_0544.
- UDP-N-acetyl-D-glucosamine + di-trans,poly-cis-Undecaprenyl phosphate => N-Acetyl-alpha-D-glucosaminyl-diphospho-ditrans,octacis-undecaprenol. UDP-N-acetyl-D-glucosamine + di-trans,poly-cis-Undecaprenyl phosphate <=> N-Acetyl-alpha-D-glucosaminyl-diphospho-ditrans,octacis-undecaprenol + UMP (R12859, EC 2.7.8.33). Catalysed by UDP-GlcNAc:undecaprenyl-phosphate/decaprenyl-phosphate GlcNAc-1-phosphate transferase: Desru_2042, Desru_3648, Desru_3050.
- N-Acetyl-alpha-D-glucosaminyl-diphospho-ditrans,octacis-undecaprenol + UDP-N-acetyl-D-mannosamine => N-Acetyl-beta-D-mannosaminyl-(1->4)-N-acetyl-alpha-D-glucosaminyl-diphospho-ditrans,octacis-undecaprenol. UDP-N-acetyl-D-mannosamine + N-Acetyl-alpha-D-glucosaminyl-diphospho-ditrans,octacis-undecaprenol <=> N-Acetyl-beta-D-mannosaminyl-(1->4)-N-acetyl-alpha-D-glucosaminyl-diphospho-ditrans,octacis-undecaprenol + UDP (R06129, EC 2.4.1.187). Catalysed by N-acetylglucosaminyldiphosphoundecaprenol N-acetyl-beta-D-mannosaminyltransferase: Desru_3657.
- UDP-D-glucose + 1,2-Diacyl-sn-glycerol => beta-Glc-DAG. UDP-D-glucose + 1,2-Diacyl-sn-glycerol <=> UDP + beta-Glc-DAG (R12898, EC 2.4.1.315). Catalysed by processive 1,2-diacylglycerol beta-glucosyltransferase: Desru_1882.
- UDP-D-glucose + beta-Glc-DAG => Glc2-DAG. UDP-D-glucose + beta-Glc-DAG <=> UDP + Glc2-DAG (R12899, EC 2.4.1.315). Catalysed by processive 1,2-diacylglycerol beta-glucosyltransferase: Desru_1882.
- UDP-D-glucose + 1,2-Diacyl-sn-glycerol => alpha-Glc-DAG. UDP-D-glucose + 1,2-Diacyl-sn-glycerol <=> UDP + alpha-Glc-DAG (R12902, EC 2.4.1.337). Catalysed by 1,2-diacylglycerol 3-alpha-glucosyltransferase: Desru_2173.

Other genes on the map
- Desru_3656: cell envelope-related function transcriptional attenuator, LytR/CpsA family [K01005; EC 2.7.8.-]
